Xylose degradation

Organism: Phoenix dactylifera
Source: Plant Reactome R-PDA-1119451

Inferred computationally, by protein orthology, from the curated rice pathway; names of forms and residue numbers follow that pathway's proteins.

Part of: Carbohydrate metabolism

Steps in order:

Step 1: Xylose isomerase
Equation: D-xylose → D-xylulose
Location: cytosol
Enzyme or catalyst: PDK_30s1161861g002, xylose isomerase activity (EC 5.3.1.5)
Where:
  D-xylose = aldehydo-D-xylose
Leads to: step 2

Step 2: Xylulokinase
Equation: ATP + D-xylulose → ADP + D-xylulose 5-phosphate + H+
Location: cytosol
Enzyme or catalyst: PDK_30s1185391g002, D-xylulokinase activity (EC 2.7.1.17)

Members (2): PDK_30s1161861g002, PDK_30s1185391g002